Organism: Sesamum indicum
Source: PlantRegMap
Method: promoter motif matches that lie in conserved elements or pass the FunTFBS conservation filter

Targets with a functional binding site (FunTFBS) (68):
LOC105163370 LOC105159481 LOC105169506 LOC105167512 LOC105158060 LOC105165983 TRNAQ-CUG LOC105174352 LOC105175458 LOC105164813 LOC105155936 LOC105157058 LOC105170315 LOC105165262 LOC105165267 LOC105167222 LOC105178200 LOC105175170 LOC105178486 LOC105177601 LOC105161880 LOC105161463 LOC105160409 LOC105179415 LOC105166240
LOC105175211 LOC105158852 LOC105175178 LOC105157804 LOC105167450 LOC105178958 LOC105160853 LOC105178382 LOC105158378 LOC105174645 LOC105160194 LOC105160726 LOC105174439 LOC105161111 LOC105167217 LOC105166293 LOC105176435 LOC105158671 LOC105171715 LOC105159529 LOC105175863 LOC105165452 LOC105179501 LOC105178627 LOC105162021
LOC105161711 LOC105171996 LOC105166971 LOC105178415 LOC105169244 LOC105166783 LOC105155491 LOC105157749 LOC105173316 LOC105170009 LOC105172459 LOC105159491 LOC105162605 LOC105158151 LOC105161202 LOC105176960 LOC105159825 LOC105160492

Targets with a motif in a conserved element (351):
LOC105155242, LOC105155386, LOC105155429, LOC105155477, LOC105155668, LOC105155796, LOC105155821, LOC105155903, LOC105155935, LOC105155995, LOC105156186, LOC105156194, LOC105156257, LOC105156312, LOC105156319, LOC105156565, LOC105156570, LOC105156722, LOC105156779, LOC105156801, LOC105156961, LOC105157019, LOC105157086, LOC105157108, LOC105157145,
LOC105157149, LOC105157168, LOC105157183, LOC105157202, LOC105157364, LOC105157400, LOC105157441, LOC105157565, LOC105157619, LOC105157625, LOC105157660, LOC105157708, LOC105157777, LOC105157809, LOC105157837, LOC105157856, LOC105157896, LOC105157926, LOC105158030, LOC105158041, LOC105158187, LOC105158346, LOC105158360, LOC105158384, LOC105158392,
LOC105158457, LOC105158531, LOC105158624, LOC105158643, LOC105158775, LOC105158923, LOC105158961, LOC105159020, LOC105159027, LOC105159259, LOC105159418, LOC105159533, LOC105159557, LOC105159762, LOC105159864, LOC105159910, LOC105159912, LOC105159949, LOC105160043, LOC105160054, LOC105160088, LOC105160223, LOC105160328, LOC105160367, LOC105160372,
LOC105160423, LOC105160424, LOC105160490, LOC105160499, LOC105160514, LOC105160587, LOC105160687, LOC105160688, LOC105160690, LOC105160721, LOC105160809, LOC105160812, LOC105160845, LOC105160869, LOC105160903, LOC105160904, LOC105160906, LOC105160949, LOC105160973, LOC105160982, LOC105160984, LOC105161086, LOC105161115, LOC105161195, LOC105161291,
LOC105161319, LOC105161321, LOC105161366, LOC105161410, LOC105161473, LOC105161493, LOC105161797, LOC105161847, LOC105161869, LOC105161871, LOC105161888, LOC105161907, LOC105161916, LOC105161927, LOC105162010, LOC105162018, LOC105162398, LOC105162440, LOC105162460, LOC105162461, LOC105162472, LOC105162484, LOC105162514, LOC105162599, LOC105162675,
LOC105162713, LOC105162763, LOC105162823, LOC105162971, LOC105163160, LOC105163228, LOC105163271, LOC105163272, LOC105163290, LOC105163317, LOC105163333, LOC105163353, LOC105163362, LOC105163368, LOC105163384, LOC105163447, LOC105163477, LOC105163587, LOC105163626, LOC105163667, LOC105163686, LOC105163687, LOC105163808, LOC105163855, LOC105163981,
LOC105164134, LOC105164252, LOC105164277, LOC105164575, LOC105164688, LOC105164759, LOC105164824, LOC105164947, LOC105165085, LOC105165134, LOC105165135, LOC105165301, LOC105165353, LOC105165478, LOC105165493, LOC105165594, LOC105165634, LOC105165689, LOC105165739, LOC105165772, LOC105165888, LOC105165932, LOC105166000, LOC105166056, LOC105166109,
LOC105166235, LOC105166278, LOC105166325, LOC105166602, LOC105166640, LOC105166645, LOC105166648, LOC105166652, LOC105166653, LOC105166722, LOC105166907, LOC105166924, LOC105167114, LOC105167266, LOC105167267, LOC105167347, LOC105167376, LOC105167436, LOC105167573, LOC105167577, LOC105167578, LOC105167751, LOC105167854, LOC105168112, LOC105168156,
LOC105168256, LOC105168331, LOC105168410, LOC105168433, LOC105168521, LOC105168604, LOC105168627, LOC105168651, LOC105168664, LOC105168666, LOC105168744, LOC105168754, LOC105168756, LOC105168808, LOC105168970, LOC105168979, LOC105169113, LOC105169137, LOC105169214, LOC105169373, LOC105169424, LOC105169490, LOC105169887, LOC105170063, LOC105170179,
LOC105170299, LOC105170439, LOC105170477, LOC105170517, LOC105170626, LOC105170804, LOC105170805, LOC105170810, LOC105170919, LOC105170939, LOC105170997, LOC105170998, LOC105171017, LOC105171056, LOC105171063, LOC105171149, LOC105171153, LOC105171161, LOC105171260, LOC105171264, LOC105171327, LOC105171385, LOC105171414, LOC105171564, LOC105171565,
LOC105171616, LOC105171669, LOC105171759, LOC105171935, LOC105172074, LOC105172105, LOC105172392, LOC105172438, LOC105172444, LOC105172477, LOC105172498, LOC105172543, LOC105172706, LOC105172735, LOC105172741, LOC105173024, LOC105173128, LOC105173235, LOC105173280, LOC105173282, LOC105173375, LOC105173773, LOC105173829, LOC105173842, LOC105173863,
LOC105173952, LOC105173978, LOC105174124, LOC105174159, LOC105174247, LOC105174334, LOC105174442, LOC105174665, LOC105174874, LOC105175147, LOC105175309, LOC105175510, LOC105175592, LOC105175705, LOC105175817, LOC105175902, LOC105175978, LOC105176009, LOC105176163, LOC105176271, LOC105176275, LOC105176318, LOC105176328, LOC105176344, LOC105176506,
LOC105176743, LOC105176744, LOC105176788, LOC105176789, LOC105176792, LOC105176933, LOC105177029, LOC105177100, LOC105177342, LOC105177391, LOC105177478, LOC105177502, LOC105177504, LOC105177522, LOC105177653, LOC105177706, LOC105177947, LOC105177966, LOC105178056, LOC105178081, LOC105178346, LOC105178559, LOC105178813, LOC105178840, LOC105178851,
LOC105178964, LOC105179042, LOC105179084, LOC105179086, LOC105179346, LOC105179632, LOC105179701, LOC105179790, LOC105179952, LOC105180029, LOC105180055, LOC105180108, LOC105180181, LOC105180186, LOC105180239, petD, TRNAI-AAU, TRNAL-CAA, TRNAQ-UUG, TRNAR-ACG, TRNAR-CCU, TRNAS-AGA, TRNAT-UGU, TRNAV-AAC, TRNAV-CAC,
TRNAY-GUA

Regulon: LOC105173709 targets
Product: ethylene-responsive transcription factor ERF017-like
